FAD biosynthesis in Clostridium celatum DSM 1785

Class: Cofactor biosynthesis. Proteins placed by automatic annotation (unreviewed entries).

Sub-pathway: FAD from FMN
Step 1 of 1: FAD synthase (EC 2.7.7.2). Genes: HMPREF0216_03444 (L1Q280)
  FMN + ATP + H(+) = FAD + diphosphate [RHEA:17237]
